D-Glutamine and D-glutamate metabolism in Prevotella timonensis (metagenomic species pangenome msp_0739c)
Subsystem of Gut microbiome atlas model msp_0739c, a genome-scale metabolic model of Prevotella timonensis (metagenomic species pangenome msp_0739c). It holds 3 reactions.
The model file names no subsystems; reactions are grouped by the subsystem or pathway that their identifiers have in BiGG, VMH, KEGG or MetaCyc, so a group may be only a fragment of its pathway.

- L-Glutamate <=> D-Glutamate in the cytosol. L-Glutamate racemase (EC 5.1.1.3), no gene assigned.
- ATP + D-Glutamate + UDP-N-acetylmuramoyl-L-alanine => ADP + Phosphate + H+ + UDP-N-acetylmuramoyl-L-alanyl-D-glutamate in the cytosol. UDP-N-acetylmuramoyl-L-alanine:D-glutamate ligase(ADP-forming) (EC 6.3.2.9), no gene assigned.
- ATP + L-Alanine + UDP-MurNAc => ADP + Phosphate + H+ + UDP-N-acetylmuramoyl-L-alanine in the cytosol. UDP-N-acetylmuramate:L-alanine ligase (ADP-forming) (EC 6.3.2.8), no gene assigned.